FMN biosynthesis in Sphingomonas melonis

Class: Cofactor biosynthesis. Proteins placed by automatic annotation (unreviewed entries).

Sub-pathway: FMN from riboflavin (ATP route)
Step 1 of 1: riboflavin kinase (EC 2.7.1.26); FAD synthase (EC 2.7.7.2). Genes: HD841_002745 (A0A7Y9K1H3)
  riboflavin + ATP = FMN + ADP + H(+) [RHEA:14357]
  FMN + ATP + H(+) = FAD + diphosphate [RHEA:17237]
